Organism: Pelagibacterium halotolerans B2. Proteins placed by automatic annotation (unreviewed entries).

Member: apolipoprotein N-acyltransferase (EC 2.3.1.269). Genes: lnt (KKY_3554, G4RA56), lnt (KKY_2804, G4RDM4)
  N-terminal S-1,2-diacyl-sn-glyceryl-L-cysteinyl-[lipoprotein] + a glycerophospholipid = N-acyl-S-1,2-diacyl-sn-glyceryl-L-cysteinyl-[lipoprotein] + a 2-acyl-sn-glycero-3-phospholipid + H(+) [RHEA:48228]

Pathway: lipoprotein biosynthesis (N-acyl transfer) (protein modification) in Pelagibacterium halotolerans B2.
